Disease: congenital myopathy 9A
Species: Mus musculus
Database: Rat Genome Database disease ontology annotations
Description: A congenital myopathy that is characterized by neonatal hypotonia, poor feeding, fractures of the long bones, and respiratory insufficiency and that has material basis in homozygous mutation in the FXR1 gene on chromosome 3q28.
Identifier: DOID:0081343
Synonyms: CMYO9A; CMYP9A; congenital myopathy 9A with respiratory insufficiency and bone fractures; congenital myopathy with respiratory insufficiency and bone fractures; MYORIBF
Parent terms: is a autosomal recessive disease; is a congenital myopathy; is a respiratory failure; is a Bone Fractures
Evidence codes: ISO sequence orthology

Genes annotated directly (1):
- Fxr1 (FMR1 autosomal homolog 1): ISO from OMIM; ISO from ClinVar PMID:25741868
